Organism: Denitrobaculum tricleocarpae. Proteins placed by automatic annotation (unreviewed entries).

Sub-pathway: (R)-lactate from methylglyoxal
Step 1 of 2: lactoylglutathione lyase (EC 4.4.1.5). Genes: gloA (FKG95_15815, A0A545TPI4)
  (R)-S-lactoylglutathione = methylglyoxal + glutathione [RHEA:19069]
Step 2 of 2: hydroxyacylglutathione hydrolase (EC 3.1.2.6). Genes: gloB (FKG95_11130, A0A545TU10)
  an S-(2-hydroxyacyl)glutathione + H2O = a 2-hydroxy carboxylate + glutathione + H(+) [RHEA:21864]

Pathway: methylglyoxal degradation (secondary metabolite metabolism) in Denitrobaculum tricleocarpae.
